RNA biosynthesis > transcriptional regulation > B3  transcription factor superfamily > transcription factor (REM)
Panicum hallii, MapMan bin assignment (PLAZA 5.0)

Identifier: 15.5.5.2
Parent bin: RNA biosynthesis > transcriptional regulation > B3  transcription factor superfamily

Genes assigned to this bin (12):
- Pahal.2G148600
- Pahal.3G237900
- Pahal.3G480900
- Pahal.3G481200
- Pahal.3G481300
- Pahal.3G481400
- Pahal.5G535400
- Pahal.6G069600
- Pahal.8G058900
- Pahal.9G164300
- Pahal.9G165000
- Pahal.9G578700
